# Glutathione metabolism - Kolteria novifilia
KEGG pathway knv00480
Organism: Kolteria novifilia (Prokaryotes > Bacteria > Planctomycetota > Kolteria)
The steps and any description are KEGG's general ones. This genome's genes are matched to them by orthology.
Only part of this genome's gene assignments is listed here.
Class: Metabolism > Metabolism of other amino acids

## Reactions
L-Glutamate => gamma-L-Glutamyl-L-cysteine. ATP + L-Glutamate + L-Cysteine <=> ADP + Orthophosphate + gamma-L-Glutamyl-L-cysteine (R00894, EC 6.3.2.2). Catalysed by glutamate---cysteine ligase / carboxylate-amine ligase: ybdK_2 (Pan216_53670).
5-Oxoproline => L-Glutamate. ATP + 5-Oxoproline + 2 H2O <=> ADP + Orthophosphate + L-Glutamate (R00251, EC 3.5.2.9). Catalysed by 5-oxoprolinase (ATP-hydrolysing): apc3 (Pan216_53500).
Glutathione => Glutathione disulfide. Hydrogen peroxide + 2 Glutathione <=> Glutathione disulfide + 2 H2O (R00274, EC 1.11.1.9). Catalysed by glutathione peroxidase: gpx1 (Pan216_34880).
Glutathione => Cys-Gly + L-Glutamate. Glutathione + H2O <=> Cys-Gly + L-Glutamate (R00494, EC 3.4.19.13). Catalysed by gamma-glutamyltranspeptidase / glutathione hydrolase: ggt (Pan216_49290).
Cys-Gly => Glycine + L-Cysteine. Cys-Gly + H2O <=> L-Cysteine + Glycine (R00899, EC 3.4.11.1, 3.4.11.2). Catalysed by leucyl aminopeptidase: pepA_2 (Pan216_02650); aminopeptidase N: pepN_2 (Pan216_55130).
Glutathione + L-Amino acid => (5-L-Glutamyl)-L-amino acid + Cys-Gly. Glutathione + L-Amino acid <=> Cys-Gly + (5-L-Glutamyl)-L-amino acid (R01262, EC 2.3.2.2). Catalysed by gamma-glutamyltranspeptidase / glutathione hydrolase: ggt.
R-S-Glutathione => R-S-Cysteinylglycine + L-Glutamate. R-S-Glutathione + H2O <=> R-S-Cysteinylglycine + L-Glutamate (R03916, EC 2.3.2.2). Catalysed by gamma-glutamyltranspeptidase / glutathione hydrolase: ggt.
R-S-Cysteinylglycine => S-Substituted L-cysteine + Glycine. R-S-Cysteinylglycine + H2O <=> S-Substituted L-cysteine + Glycine (R04951, EC 3.4.11.1, 3.4.11.2). Catalysed by leucyl aminopeptidase: pepA_2; aminopeptidase N: pepN_2.
NADP+ => NADPH. Isocitrate + NADP+ <=> 2-Oxoglutarate + CO2 + NADPH + H+ (R00267, EC 1.1.1.42). Catalysed by isocitrate dehydrogenase: icd_2 (Pan216_46300).
NADP+ => NADPH. 6-Phospho-D-gluconate + NADP+ <=> D-Ribulose 5-phosphate + CO2 + NADPH + H+ (R01528, EC 1.1.1.44). Catalysed by 6-phosphogluconate dehydrogenase: gndA (Pan216_13840).
NADP+ => NADPH. beta-D-Glucose 6-phosphate + NADP+ <=> D-Glucono-1,5-lactone 6-phosphate + NADPH + H+ (R02736, EC 1.1.1.363, 1.1.1.49). Catalysed by glucose-6-phosphate 1-dehydrogenase: zwf (Pan216_48810).
Putrescine => Spermidine. S-Adenosylmethioninamine + Putrescine <=> 5'-Methylthioadenosine + Spermidine (R01920, EC 2.5.1.16). Catalysed by spermidine synthase: speE_2 (Pan216_36190).
Cadaverine => Aminopropylcadaverine. S-Adenosylmethioninamine + Cadaverine <=> 5'-Methylthioadenosine + Aminopropylcadaverine (R08359, EC 2.5.1.16). Catalysed by spermidine synthase: speE_2.
